Pentose phosphate pathway in Pseudospirillum japonicum DSM 7165
Subsystem of EMBL GEMs Pseudospirillum japonicum DSM 7165, a genome-scale metabolic model of Pseudospirillum japonicum DSM 7165. It holds 9 reactions and 7 genes.
The model file names no subsystems; reactions are grouped by the subsystem or pathway that their identifiers have in BiGG, VMH, KEGG or MetaCyc, so a group may be only a fragment of its pathway.

reaction | equation | compartment | EC | gene rule | PMID
2-dehydro-3-deoxy-phosphogluconate aldolase | 2-Dehydro-3-deoxy-D-gluconate 6-phosphate -> Glyceraldehyde 3-phosphate + Pyruvate | cytosol | 4.1.2.55 | WP_093309253.1 | -
Transaldolase | Glyceraldehyde 3-phosphate + Sedoheptulose 7-phosphate <-> D-Erythrose 4-phosphate + D-Fructose 6-phosphate | cytosol | 2.2.1.2 | WP_093308728.1 | -
Sedoheptulose 1,7-bisphosphate D-glyceraldehyde-3-phosphate-lyase | Sedoheptulose 1,7-bisphosphate <-> Dihydroxyacetone phosphate + D-Erythrose 4-phosphate | cytosol | 4.1.2.13 | - | -
Transketolase | D-Erythrose 4-phosphate + D-Xylulose 5-phosphate <-> D-Fructose 6-phosphate + Glyceraldehyde 3-phosphate | cytosol | 2.2.1.1 | WP_093308422.1 | -
Transketolase | Alpha-D-Ribose 5-phosphate + D-Xylulose 5-phosphate <-> Glyceraldehyde 3-phosphate + Sedoheptulose 7-phosphate | cytosol | 2.2.1.1 | WP_093308422.1 | -
Phosphofructokinase (s7p) | ATP + Sedoheptulose 7-phosphate -> ADP + H+ + Sedoheptulose 1,7-bisphosphate | cytosol | 2.7.1.11 | WP_093308633.1 | -
Glucose 6 phosphate isomerase | D-Glucose 6-phosphate <-> Beta D glucose 6 phosphate | cytosol | 5.3.1.9 | WP_093308253.1 | -
Ribose-5-phosphate isomerase | Alpha-D-Ribose 5-phosphate <-> D-Ribulose 5-phosphate | cytosol | 5.3.1.6 | WP_093308847.1 | -
Ribulose 5-phosphate 3-epimerase | D-Ribulose 5-phosphate <-> D-Xylulose 5-phosphate | cytosol | 5.1.3.1 | WP_093310702.1 | -

Genes: WP_093309253.1, WP_093308253.1, WP_093308633.1, WP_093310702.1, WP_093308847.1, WP_093308728.1, WP_093308422.1